EMBL GEMs Mycobacterium mantenii DSM 45255: Redox Metabolism
Organism: Mycobacterium mantenii DSM 45255
8 reactions and 12 genes.
The model file names no subsystems; reactions are grouped by the subsystem or pathway that their identifiers have in BiGG, VMH, KEGG or MetaCyc, so a group may be only a fragment of its pathway.

- Mycothiol (reduced) + Bimane -> 2 H+ + Bimane conjugated mycothiol (mtb) in the cytosol. BMNMSHS, no gene assigned.
- ATP + L-Cysteine + 1D-myo-inositol 2-deoxy-D-glucopyranoside -> AMP + 2 H+ + Diphosphate + Cys-1D-myo-inositol 2-deoxy-D-glucopyranoside in the cytosol. Cys-1D-myo-inositol 2-deoxy-D-glucopyranoside synthase, encoded by WP_083097751.1.
- 2 H+ [cytosol] + Menaquinol 8 [cytosol] + 0.5 O2 [cytosol] -> H2O [cytosol] + Menaquinone 8 [cytosol] + 2 H+ [extracellular space]. CYTBD2, encoded by WP_083094089.1 and WP_083094090.1 and WP_083094091.1 and WP_083094170.1.
- Formyl-CoA + H2O -> CoA + Formate + H+ in the cytosol. Formyl coa hydrolase (EC 3.1.2.10), encoded by WP_083094886.1.
- NADP+ + 2 Mycothiol (reduced) <-> H+ + NADPH + Mycothiol (oxidized - dimer) in the cytosol. MYCTR, encoded by WP_083098334.1.
- Oxidized glutathione + 2 Mycothiol (reduced) <-> 2 Reduced glutathione + Mycothiol (oxidized - dimer) in the cytosol. MYCTR2, encoded by WP_083098334.1.
- Hydrogen peroxide + Methanol -> Formaldehyde + 2 H2O in the cytosol. Peroxidase (multiple substrates) (EC 1.11.1.7), encoded by WP_083092509.1.
- Formaldehyde + H2O + NAD+ -> Formate + 2 H+ + NADH in the cytosol. Aldehyde dehydrogenase  formaldehyde  NAD (EC 1.2.1.46), encoded by WP_083092594.1 or WP_083092659.1 or WP_083092735.1 or WP_083099806.1.